Organism: Paenibacillus popilliae ATCC 14706. Proteins placed by automatic annotation (unreviewed entries).

Sub-pathway: UMP from uracil
Step 1 of 1: uracil phosphoribosyltransferase (EC 2.4.2.9). Genes: upp (PPOP_0781, M9LMM1)
  UMP + diphosphate = 5-phospho-alpha-D-ribose 1-diphosphate + uracil [RHEA:13017]

Pathway: UMP biosynthesis via salvage pathway (pyrimidine metabolism) in Paenibacillus popilliae ATCC 14706.
